Organism: Caproicibacter fermentans. Proteins placed by automatic annotation (unreviewed entries).

Sub-pathway: CDP-diacylglycerol from sn-glycerol 3-phosphate
Step 3 of 3: phosphatidate cytidylyltransferase (EC 2.7.7.41). Genes: CAFE_26430 (A0A6N8I1D4)
  a 1,2-diacyl-sn-glycero-3-phosphate + CTP + H(+) = a CDP-1,2-diacyl-sn-glycerol + diphosphate [RHEA:16229]

Pathway: CDP-diacylglycerol biosynthesis (phospholipid metabolism) in Caproicibacter fermentans.
